One subsystem of AGORA2 Bacillus licheniformis ERR2230107, a genome-scale metabolic model of Bacillus licheniformis ERR2230107, version 2.01: 5 reactions and 7 genes.

reaction | equation | compartment | EC | gene rule | PMID
8-amino-7-oxononanoate synthase | L-alanine + H+ + Pimeloyl-CoA <-> 8-Amino-7-oxononanoate + CO2 + CoA | cytosol | 2.3.1.47 | ERR2230107.contigs.RAST.CDS.2661 | -
adenosylmethionine-8-amino-7-oxononanoate transaminase | 8-Amino-7-oxononanoate + S-Adenosyl-L-methionine <-> S-Adenosyl-4-methylthio-2-oxobutanoate + 7,8-Diaminononanoate | cytosol | 2.6.1.62 | ERR2230107.contigs.RAST.CDS.2662 | -
dethiobiotin synthase | ATP + CO2 + 7,8-Diaminononanoate -> ADP + Dethiobiotin + 3 H+ + phosphate | cytosol | 6.3.3.3 | ERR2230107.contigs.RAST.CDS.2660 | -
Biotin synthase | S-Adenosyl-L-methionine + Dethiobiotin + Sulfur -> Biotin + 5-Deoxyadenosine + H+ + L-methionine | cytosol | 2.8.1.6 | ERR2230107.contigs.RAST.CDS.2659 | -
biotin-carboxyl-carrier-protein:carbon-dioxide ligase (ADP-forming) | Holocarboxylase (biotin covalent bound to Lys residue of apoC) + ATP + Bicarbonate -> ADP + Carboxybiotin-carboxyl-carrier protein + H+ + phosphate | cytosol | - | ERR2230107.contigs.RAST.CDS.3070 and ERR2230107.contigs.RAST.CDS.2180 and unknown gene and ERR2230107.contigs.RAST.CDS.2179 | -

Genes: ERR2230107.contigs.RAST.CDS.2662, ERR2230107.contigs.RAST.CDS.2661, ERR2230107.contigs.RAST.CDS.3070, ERR2230107.contigs.RAST.CDS.2180, ERR2230107.contigs.RAST.CDS.2179, ERR2230107.contigs.RAST.CDS.2659, ERR2230107.contigs.RAST.CDS.2660

Subsystem: Biotin metabolism